Organism: Georhizobium profundi. Proteins placed by automatic annotation (unreviewed entries).

Member: UDP-glucose 4-epimerase (EC 5.1.3.2). Genes: galE (D5400_03835, A0A3Q8XLR9)
  UDP-alpha-D-glucose = UDP-alpha-D-galactose [RHEA:22168]

Pathway: galactose metabolism (carbohydrate metabolism) in Georhizobium profundi.
